AMP biosynthesis via de novo pathway in Notoacmeibacter marinus

Class: Purine metabolism. Proteins placed by automatic annotation (unreviewed entries).

Sub-pathway: AMP from IMP
Step 1 of 2: adenylosuccinate synthase (EC 6.3.4.4). Genes: purA (B7H23_06970, A0A231V453)
  IMP + L-aspartate + GTP = N(6)-(1,2-dicarboxyethyl)-AMP + GDP + phosphate + 2 H(+) [RHEA:15753]
Step 2 of 2: adenylosuccinate lyase (EC 4.3.2.2). Genes: B7H23_08910 (A0A231UWS6)
  N(6)-(1,2-dicarboxyethyl)-AMP = fumarate + AMP [RHEA:16853]
  (2S)-2-[5-amino-1-(5-phospho-beta-D-ribosyl)imidazole-4-carboxamido]succinate = 5-amino-1-(5-phospho-beta-D-ribosyl)imidazole-4-carboxamide + fumarate [RHEA:23920]
